Organism: Corallococcus exercitus. Proteins placed by automatic annotation (unreviewed entries).

Sub-pathway: 5-phospho-alpha-D-ribose 1-diphosphate from D-ribose 5-phosphate (route I)
Step 1 of 1: ribose-phosphate diphosphokinase (EC 2.7.6.1). Genes: prs (HMI49_13125, A0A7Y4KIA1)
  D-ribose 5-phosphate + ATP = 5-phospho-alpha-D-ribose 1-diphosphate + AMP + H(+) [RHEA:15609]

Pathway: 5-phospho-alpha-D-ribose 1-diphosphate biosynthesis (metabolic intermediate biosynthesis) in Corallococcus exercitus.
